# Toxoplasmosis - Plasmodium gaboni
KEGG pathway pgab05145
Organism: Plasmodium gaboni (Eukaryotes > Protists > Alveolates > Apicomplexans)
The steps and any description are KEGG's general ones. This genome's genes are matched to them by orthology.
Only part of this genome's gene assignments is listed here.
Class: Human Diseases > Infectious disease: parasitic

[Interactions and regulation (reference wiring, genes placed by orthology)]
  Calcium cation is linked to PGSY75_0217500 [CPK] group (PGSY75_0217500 [CPK], PGSY75_0310100 [CPK], PGSY75_0610600 [CPK], PGSY75_0717500 [CPK], PGSY75_1337800 [CPK]) (relation type not given).

[Genes]
  PGSY75_1113900: mitogen-activated protein kinase 2 [K04371; EC 2.7.11.24]
  PGSY75_1311700: putative cytochrome c2 precursor [K08738]
  PGSY75_1404100: putative cytochrome c [K08738]
  PGSY75_0217500: calcium-dependent protein kinase 1 [K13412; EC 2.7.11.1]
  PGSY75_0310100: calcium-dependent protein kinase 3 [K13412; EC 2.7.11.1]
  PGSY75_0610600: calcium-dependent protein kinase 2 [K13412; EC 2.7.11.1]
  PGSY75_0717500: calcium-dependent protein kinase 4 [K13412; EC 2.7.11.1]
  PGSY75_1337800: calcium-dependent protein kinase 5 [K13412; EC 2.7.11.1]
  PGSY75_1133400: apical merozoite antigen 1 [K13845]
  PGSY75_0932200: profilin-like protein [K14141]
  PGSY75_1452000: rhoptry neck protein 2 [K14145]
  PGSY75_1455000: putative protein phosphatase [K23534; EC 3.1.3.16]
